Ribosome 50S subunit in Algibacter luteus HNIBRBA226

Genome GCF_030344935.1 (Bacteroidota); 30 of 33 orthologous groups present.

- RplA, Ribosomal protein L1 (COG0081): O5O44_RS12590 (WP_019388702.1, 230 aa)
- RplB, Ribosomal protein L2 (COG0090): O5O44_RS04120 (WP_019386270.1, 275 aa)
- RplC, Ribosomal protein L3 (COG0087): O5O44_RS04105 (WP_019386267.1, 205 aa)
- RplD, Ribosomal protein L4 (COG0088): O5O44_RS04110 (WP_019386268.1, 209 aa)
- RplE, Ribosomal protein L5 (COG0094): O5O44_RS04165 (WP_019386279.1, 183 aa)
- RplF, Ribosomal protein L6P/L9E (COG0097): O5O44_RS04180 (WP_289195848.1, 180 aa)
- RplI, Ribosomal protein L9 (COG0359): O5O44_RS07215 (WP_019388302.1, 148 aa)
- RplJ, Ribosomal protein L10 (COG0244): O5O44_RS12585 (WP_289194650.1, 173 aa)
- RplK, Ribosomal protein L11 (COG0080): O5O44_RS12595 (WP_019388701.1, 145 aa)
- RplL, Ribosomal protein L7/L12 (COG0222): O5O44_RS12580 (WP_019388704.1, 125 aa)
- RplM, Ribosomal protein L13 (COG0102): O5O44_RS00150 (WP_289195257.1, 151 aa)
- RplO, Ribosomal protein L15 (COG0200): O5O44_RS04200 (WP_019386286.1, 150 aa)
- RplP, Ribosomal protein L16/L10AE (COG0197): O5O44_RS04140 (WP_019386274.1, 139 aa)
- RplQ, Ribosomal protein L17 (COG0203): O5O44_RS04240 (WP_019386292.1, 156 aa)
- RplR, Ribosomal protein L18 (COG0256): O5O44_RS04185 (WP_019386283.1, 118 aa)
- RplS, Ribosomal protein L19 (COG0335): O5O44_RS06870 (WP_019388371.1, 116 aa)
- RplT, Ribosomal protein L20 (COG0292): O5O44_RS06755 (WP_019388181.1, 114 aa)
- RplU, Ribosomal protein L21 (COG0261): O5O44_RS02815 (WP_289195648.1, 238 aa)
- RplV, Ribosomal protein L22 (COG0091): O5O44_RS04130 (WP_289195847.1, 135 aa)
- RplX, Ribosomal protein L24 (COG0198): O5O44_RS04160 (WP_026009903.1, 103 aa)
- RplY, Ribosomal protein L25 (general stress protein Ctc) (COG1825): O5O44_RS00690 (WP_019386807.1, 216 aa)
- RpmA, Ribosomal protein L27 (COG0211): O5O44_RS02820 (WP_019386009.1, 86 aa)
- RpmB, Ribosomal protein L28 (COG0227): O5O44_RS12400 (WP_019387389.1, 78 aa)
- RpmC, Ribosomal protein L29 (COG0255): O5O44_RS04145 (WP_019386275.1, 63 aa)
- RpmD, Ribosomal protein L30/L7E (COG1841): O5O44_RS04195 (WP_019386285.1, 59 aa)
- RpmE, Ribosomal protein L31 (COG0254): O5O44_RS05720 (WP_019387107.1, 83 aa)
- RpmF, Ribosomal protein L32 (COG0333): O5O44_RS01170 (WP_019386905.1, 67 aa)
- RpmH, Ribosomal protein L34 (COG0230): O5O44_RS05770 (WP_019387117.1, 53 aa)
- RpmI, Ribosomal protein L35 (COG0291): O5O44_RS06760 (WP_019388182.1, 65 aa)
- RpmJ, Ribosomal protein L36 (COG0257): O5O44_RS04215 (WP_013305171.1, 38 aa)
Not found in this genome: RplN (COG0093), RplW (COG0089), RpmG (COG0267)
